XMP biosynthesis via de novo pathway in Salana multivorans

Class: Purine metabolism. Proteins placed by automatic annotation (unreviewed entries).

Sub-pathway: XMP from IMP
Step 1 of 1: IMP dehydrogenase (EC 1.1.1.205). Genes: guaB (EDD28_1997, A0A3N2DC73)
  IMP + NAD(+) + H2O = XMP + NADH + H(+) [RHEA:11708]
